Galactose metabolism in Colwellia psychrerythraea 34H

Class: Carbohydrate metabolism. Proteins placed by automatic annotation (unreviewed entries).

Member: UDP-glucose 4-epimerase (EC 5.1.3.2). Genes: galE (CPS_2147, Q482Z5)
  UDP-alpha-D-glucose = UDP-alpha-D-galactose [RHEA:22168]
